KBase model GCF_000981545.1: Sulfur metabolism
Organism: Candidatus Filomicrobium marinum
4 reactions and 4 genes.
The model file names no subsystems; reactions are grouped by the subsystem or pathway that their identifiers have in BiGG, VMH, KEGG or MetaCyc, so a group may be only a fragment of its pathway.

1. AMP,sulfite:acceptor oxidoreductase (adenosine-5'-phosphosulfate-forming) (rxn11934_c0), EC 1.8.99.2
   APS + FADH2 → FAD + AMP + 2 H+ + Sulfite  (cytosol)
   Genes: YBN1229_RS12210 and YBN1229_RS12205

2. hydrogen-sulfide:NADP+ oxidoreductase (rxn00623_c0), EC 1.8.1.2, 1.8.2.2
   3 H2O + 3 NADP + H2S ⇌ 3 NADPH + 3 H+ + Sulfite  (cytosol)
   Genes: YBN1229_RS04295

3. AMP,sulfite:thioredoxin-disulfide oxidoreductase(adenosine-5'-phosphosulfate-forming) (rxn05256_c0), EC 1.8.4.10
   APS + trdrd → AMP + H+ + Sulfite + trdox  (cytosol)
   Genes: YBN1229_RS04285

4. adenosine 3',5'-bisphosphate,sulfite:oxidized-thioredoxin oxidoreductase (3'-phosphoadenosine-5'-phosphosulfate -forming) (rxn05239_c0), EC 1.8.4.8
   3-phosphoadenylylsulfate + trdrd → Adenosine 3-5-bisphosphate + H+ + Sulfite + trdox  (cytosol)
   Genes: YBN1229_RS04285

Genes: YBN1229_RS12210, YBN1229_RS12205, YBN1229_RS04285, YBN1229_RS04295